Dimethylallyl diphosphate biosynthesis in Arthrobacter glacialis

Class: Isoprenoid biosynthesis. Proteins placed by automatic annotation (unreviewed entries).

Sub-pathway: dimethylallyl diphosphate from (2E)-4-hydroxy-3-methylbutenyl diphosphate
Step 1 of 1: 4-hydroxy-3-methylbut-2-enyl diphosphate reductase (EC 1.17.7.4). Genes: ispH (CVS27_17760, A0A2S3ZS49)
  dimethylallyl diphosphate + 2 oxidized [2Fe-2S]-[ferredoxin] + H2O = (2E)-4-hydroxy-3-methylbut-2-enyl diphosphate + 2 reduced [2Fe-2S]-[ferredoxin] + 2 H(+) [RHEA:24825]
  isopentenyl diphosphate + 2 oxidized [2Fe-2S]-[ferredoxin] + H2O = (2E)-4-hydroxy-3-methylbut-2-enyl diphosphate + 2 reduced [2Fe-2S]-[ferredoxin] + 2 H(+) [RHEA:24488]

Sub-pathway: dimethylallyl diphosphate from isopentenyl diphosphate
Step 1 of 1: isopentenyl-diphosphate Delta-isomerase (EC 5.3.3.2). Genes: idi (CVS27_12970, A0A2S3ZUY3)
  isopentenyl diphosphate = dimethylallyl diphosphate [RHEA:23284]
